EMBL GEMs Piscibacillus halophilus DSM 21633, a genome-scale metabolic model of Piscibacillus halophilus DSM 21633: subsystems with one or two reactions
The model file names no subsystems; reactions are grouped by the subsystem or pathway that their identifiers have in BiGG, VMH, KEGG or MetaCyc, so a group may be only a fragment of its pathway.

Glycolysis
- ATP + 2 H+ + 2-Dehydro-D-gluconate → ADP + 6-Phospho-2-dehydro-D-gluconate in the cytosol. Dehydrogluconokinase (EC 2.7.1.13), encoded by WP_091775786.1.
- Nicotinamide adenine dinucleotide phosphate - reduced + 6-Phospho-2-dehydro-D-gluconate ⇌ 6-Phospho-D-gluconate + 2 H+ + Nicotinamide adenine dinucleotide phosphate in the cytosol. Phosphogluconate 2 dehydrogenase (EC 1.1.1.43), encoded by WP_091773283.1.

Ubiquinone and other terpenoid-quinone biosynthesis
- 2-Oxoglutarate + H+ + Isochorismate → 2-Succinyl-6-hydroxy-2,4-cyclohexadiene-1-carboxylate + CO2 + Pyruvate in the cytosol. 2 succinyl 6 hydroxy 2 4 cyclohexadiene 1 carboxylate synthase (EC 2.2.1.9, 2.5.1.64, 4.1.1.71), encoded by WP_091774589.1.

Benzoate degradation
- Coenzyme A + 3-Oxoadipyl-CoA → Acetyl-CoA + Succinyl-CoA in the cytosol. 3-oxoadipyl-CoA thiolase (EC 2.3.1.174), encoded by WP_091773802.1 or WP_091775061.1.

Urea cycle and metabolism of amino groups
- 4-Aminobutanal + H2O + Nicotinamide adenine dinucleotide phosphate → 4-Aminobutanoate + 2 H+ + Nicotinamide adenine dinucleotide phosphate - reduced in the cytosol. 4-Aminobutyraldehyde:NAD+ oxidoreductase (EC 1.2.1.3), encoded by WP_091772853.1.

Propanoate metabolism
- ATP + Coenzyme A + Propionate (n-C3:0) → AMP + Propanoyl-CoA + Diphosphate in the cytosol. Acetyl-CoA synthase (propionate) (EC 6.2.1.17), encoded by WP_091772939.1 or WP_091774229.1.
- ATP + Bicarbonate + Propanoyl-CoA → ADP + H+ + (S)-Methylmalonyl-CoA + Phosphate in the cytosol. Propionyl-CoA carboxylase (EC 6.4.1.3), encoded by WP_091772334.1 or WP_091774179.1 or (WP_091772334.1 and WP_091774173.1).

Alternate Carbon, Butanediol Metabolism
- Coenzyme A + Nicotinamide adenine dinucleotide + R Acetoin → Acetaldehyde + Acetyl-CoA + H+ + Nicotinamide adenine dinucleotide - reduced in the cytosol. Acetoin dehydrogenase, encoded by WP_091773405.1 and WP_091773406.1 and WP_091773407.1.

Nucleotides
- DAMP + DATP ⇌ 2 DADP in the cytosol. Adenylate kinase (d form), encoded by WP_091773739.1.

Purine metabolism (De novo)
- 5-amino-1-(5-phospho-D-ribosyl)imidazole + ATP + CO2 + H2O → 5-amino-1-(5-phospho-D-ribosyl)imidazole-4-carboxylate + ADP + 2 H+ + Phosphate in the cytosol. Phosphoribosylaminoimidazole carboxylase  ATP dependent, encoded by WP_091773750.1 and WP_091773751.1.

Stickland Reaction
- 2-Oxoglutarate + D-Alanine ⇌ D-Glutamate + Pyruvate in the cytosol. D-alanine transaminase (EC 2.6.1.21), encoded by WP_091772519.1.

Glycerolipid metabolism
- D-Glyceraldehyde + H+ + Nicotinamide adenine dinucleotide phosphate - reduced → Glycerol + Nicotinamide adenine dinucleotide phosphate in the cytosol. Alcohol dehydrogenase  glycerol  NADP (EC 1.1.1.72), encoded by WP_091772412.1.
- D-Glyceraldehyde + H2O + Nicotinamide adenine dinucleotide → (R)-Glycerate + 2 H+ + Nicotinamide adenine dinucleotide - reduced in the cytosol. D-Glyceraldehyde dehydrogenase (EC 1.2.1.3), encoded by WP_091772331.1 or WP_091772853.1 or WP_091774676.1.

Redox Metabolism
- Formaldehyde + H2O + Nicotinamide adenine dinucleotide → Formate + 2 H+ + Nicotinamide adenine dinucleotide - reduced in the cytosol. Aldehyde dehydrogenase  formaldehyde  NAD (EC 1.2.1.46), encoded by WP_091774676.1.

Starch metabolism
- 199 H2O + Amylose (n=300 repeat units, alpha-1,4-glc) → 100 D-Glucose + 100 Maltose in the extracellular space. Amylose hydrolysis by alpha-1,4-amylase, encoded by WP_091772514.1.

Phenylalanine, tyrosine and tryptophan biosynthesis
- Chorismate + Ammonium → Anthranilate + H+ + H2O + Pyruvate in the cytosol. Anthranilate synthase 2 (EC 4.1.3.27), encoded by WP_091773059.1 and WP_091773060.1.

ATP-driven transport
- ATP [cytosol] + H2O [cytosol] + L-Arginine [extracellular space] → ADP [cytosol] + L-Arginine [cytosol] + H+ [cytosol] + Phosphate [cytosol]. L-arginine transport via ABC system (EC 3.6.3.21), encoded by WP_091773638.1 and WP_091773639.1 and WP_091773640.1.

ARG transport
- Ornithine [cytosol] + L-Arginine [extracellular space] ⇌ L-Arginine [cytosol] + Ornithine [extracellular space]. Arginine/ornithine antiporter, no gene assigned.

Glycine, serine and threonine metabolism
- Betaine aldehyde + H2O + Nicotinamide adenine dinucleotide → Glycine betaine + 2 H+ + Nicotinamide adenine dinucleotide - reduced in the cytosol. Betaine-aldehyde dehydrogenase (EC 1.2.1.8), encoded by WP_091774676.1 or WP_091775947.1.
- Glycine + H+ + Lipoylprotein → CO2 + S Aminomethyldihydrolipoylprotein in the cytosol. Glycine-cleavage complex (EC 1.4.4.2), encoded by WP_091772386.1 and WP_091772387.1.

Alternate Carbon and Nitrogen source, Amines and Polyamines Metabolism
- Betaine aldehyde + H2O + Nicotinamide adenine dinucleotide phosphate → Glycine betaine + 2 H+ + Nicotinamide adenine dinucleotide phosphate - reduced in the cytosol. Betaine-aldehyde dehydrogenase (EC 1.2.1.8), encoded by WP_091774676.1.

Aromatic Compound degradation
- H2O + Nicotinamide adenine dinucleotide + Benzaldehyde → 2 H+ + Nicotinamide adenine dinucleotide - reduced + Benzoate in the cytosol. Benzaldehyde dehydrogenase (EC 1.2.1.29), encoded by WP_091773713.1.

Other Amino Acid Metabolism
- Choline + Nicotinamide adenine dinucleotide → Betaine aldehyde + H+ + Nicotinamide adenine dinucleotide - reduced in the cytosol. Choline dehydrogenase (EC 1.1.1.1), encoded by WP_091775944.1.
- D-Alanine + H2O + O2 → Hydrogen peroxide + Ammonium + Pyruvate in the cytosol. D amino acid oxidase (EC 1.4.3.3), encoded by WP_091773819.1.

Other function
- Choline + Flavin adenine dinucleotide oxidized → Betaine aldehyde + Flavin adenine dinucleotide reduced in the cytosol. Choline dehydrogenase  FAD dependent (EC 1.1.99.1), encoded by WP_091773793.1.

Secondary transporters
- 2-Dehydro-3-deoxy-D-gluconate [extracellular space] + H+ [extracellular space] ⇌ 2-Dehydro-3-deoxy-D-gluconate [cytosol] + H+ [cytosol]. 2-dehydro-3-deoxy-D-gluconate transport via proton symport, reversible, encoded by WP_091773882.1.

Folate biosynthesis
- Dihydroneopterin → Glycolaldehyde + 2 Amino 4 hydroxy 6 hydroxymethyl 7 8 dihydropteridine in the cytosol. Dihydroneopterin aldolase, encoded by WP_091775850.1.
- 4-Aminobenzoate + 2 Amino 4 hydroxy 6 hydroxymethyl 7 8 dihydropteridine → Dihydropteroate + H2O in the cytosol. Dihydropteroate synthase, encoded by WP_091775853.1.

Riboflavin metabolism
- GTP + 3 H2O → Formate + 2 H+ + Diphosphate + 2 5 Diamino 6 hydroxy 4 5 phosphoribosylamino pyrimidine in the cytosol. GTP cyclohydrolase II, encoded by WP_091774613.1.
- H+ + H2O + 2 5 Diamino 6 hydroxy 4 5 phosphoribosylamino pyrimidine → 5-Amino-6-(5'-phosphoribosylamino)uracil + Ammonium in the cytosol. Diaminohydroxyphosphoribosylaminopyrimidine deaminase, encoded by WP_091774617.1.

Polyprenyl Metabolism
- Farnesyl diphosphate + 7 Isopentenyl diphosphate → 7 Diphosphate + All trans Decaprenyl diphosphate in the cytosol. Decaprenyl synthase (EC 2.5.1.91), no gene assigned.
- Isopentenyl diphosphate + All trans Decaprenyl diphosphate → Diphosphate + Undecaprenyl diphosphate in the cytosol. Undecaprenyl-diphosphate synthase, encoded by WP_091772112.1.

Fructose and mannose metabolism
- D-Fructose 1-phosphate ⇌ Dihydroxyacetone phosphate + D-Glyceraldehyde in the cytosol. D Fructose 1 phosphate D glyceraldehyde 3 phosphate lyase (EC 4.1.2.13), encoded by WP_091774769.1.

Energy Metabolism
- 2 Fe3+ [extracellular space] + Ubiquinol [cytosol] → 2 Fe2+ [extracellular space] + 2 H+ [extracellular space] + Ubiquinone [cytosol]. Quinon:iron(III) oxidoreductase, no gene assigned.

One carbon pool by folate
- 5,6,7,8-Tetrahydrofolate + S Aminomethyldihydrolipoylprotein → 5,10-Methylenetetrahydrofolate + Ammonium + Dihydrolipolprotein in the cytosol. Glycine cleavage complex (EC 2.1.2.10), encoded by WP_091772388.1 or (WP_091772388.1 and WP_091773250.1).

Galactose metabolism
- H2O + Tryptophanyl-beta-D-glucuronide → D-Glucuronate + H+ + L-Tryptophan in the cytosol. Beta-glucuronidase (tryptophanyl), no gene assigned.
- L-Tryptophan + UDP-D-glucuronate ⇌ UDP + Tryptophanyl-beta-D-glucuronide in the cytosol. Glucuronosyltransferase (tryptophanyl), no gene assigned.

Glycogen Metabolism
- 1124 H2O + Glycogen (n=1500 repeat units) (glc alpha 1,4/6 glc) → 750 D-Glucose + 375 Maltose in the extracellular space. Glycogen hydrolysis by samylases, encoded by WP_091772514.1.

Methylglyoxal Metabolism
- H2O + (R)-S-Lactoylglutathione → Reduced glutathione + H+ + D-Lactate in the cytosol. Hydroxyacylglutathione hydrolase (EC 3.1.2.6), encoded by WP_091772927.1 or WP_091776071.1.
- Dihydroxyacetone phosphate → Methylglyoxal + Phosphate in the cytosol. Methylglyoxal synthase (EC 4.2.3.3), encoded by WP_091772249.1 or WP_091775755.1 (can also be spontaneous).

Calvin cycle/Pentose phosphate pathway
- (R)-S-Lactoylglutathione ⇌ Reduced glutathione + Methylglyoxal in the cytosol. Glyoxalase I; Ni-dependent (EC 4.4.1.5), no gene assigned.

Glutathione metabolism
- 2 Reduced glutathione + Hydrogen peroxide → Oxidized glutathione + 2 H2O in the cytosol. Glutathione peridoxase (EC 1.11.1.9), encoded by WP_091773682.1.

Tyrosine metabolism
- 2-Hydroxyhepta-2-4-dienedioate ⇌ 2-Oxohept-3-ene-1,7-dioate in the cytosol. 2-hydroxyhepta-2,4-diene-1,7-dioate isomerase, encoded by WP_091775824.1.

Terpenoid backbone biosynthesis
- Hydroxymethylglutaryl CoA → Acetoacetate + Acetyl-CoA in the cytosol. Hydroxymethylglutaryl-CoA lyase (EC 4.1.3.4), encoded by WP_091774175.1.

Channel-type facilitator
- Potassium [cytosol] + H+ [extracellular space] → H+ [cytosol] + Potassium [extracellular space]. Potassium transport out via proton antiport, encoded by WP_091772169.1 or WP_091772651.1 or WP_091772652.1 or WP_091772653.1 or WP_091772655.1 or WP_091772656.1.

Starch and sucrose metabolism
- H2O + Maltose → 2 D-Glucose in the cytosol. Alpha glucosidase (EC 3.2.1.20), encoded by WP_091772822.1 or WP_091772828.1.
- Maltose + Phosphate → D-Glucose + Beta D Glucose 1 phosphate in the cytosol. Maltose phosphorylase (EC 2.4.1.8), encoded by WP_091774033.1.

1 2 Propanediol Catabolism
- Coenzyme A + Nicotinamide adenine dinucleotide + Propanal ⇌ H+ + Nicotinamide adenine dinucleotide - reduced + Propanoyl-CoA in the cytosol. Methylmalonate-semialdehyde dehydrogenase (propanol) (EC 1.2.1.87), no gene assigned.

NAD Metabolism
- ATP + Deamino-NAD+ + L-Glutamine + H2O → AMP + L-Glutamate + H+ + Nicotinamide adenine dinucleotide + Diphosphate in the cytosol. Nicotinate-mononucleotide adenylyltransferase (EC 6.3.5.1), encoded by WP_091773157.1.
- Phosphate + N Ribosylnicotinamide C11H15N2O5 ⇌ H+ + Nicotinamide + Alpha-D-Ribose 1-phosphate in the cytosol. Purine nucleoside phosphorylase (EC 2.4.2.1), encoded by WP_091772316.1 or WP_091774625.1.

Nicotinate and nicotinamide metabolism
- H+ + Nicotinate + 5-Phospho-alpha-D-ribose 1-diphosphate → Nicotinate D-ribonucleotide + Diphosphate in the cytosol. NAPRTase (EC 2.4.2.11), encoded by WP_091773394.1.

Biomass and maintenance functions
- ATP + H2O → ADP + H+ + Phosphate in the cytosol. Nucleoside-triphosphatase (ATP) (EC 3.6.4.9), encoded by WP_091772035.1 or WP_091772626.1 or WP_091775861.1.
- ATP + H2O → ADP + H+ + Phosphate in the cytosol. ATP maintenance requirement (EC 3.6.1.15, 3.6.1.3, 3.6.1.5), spontaneous (no gene).

Photorespiration/Glyoxylate Degredation
- H+ + Oxalate → CO2 + Formate in the cytosol. Oxalate decarboxylase (EC 4.1.1.2), no gene assigned.

Pyridoxine Metabolism
- 2 Hydrogen peroxide + Pyridoxamine → 2 H2O + Ammonium + 0.5 O2 + Pyridoxal in the cytosol. Pyridoxal oxidase (EC 1.4.3.5), no gene assigned.

Oxidoreduction of electron transfer metabolites
- H+ + Nicotinamide adenine dinucleotide phosphate - reduced + Succinyl-CoA ⇌ Coenzyme A + Nicotinamide adenine dinucleotide phosphate + Succinic semialdehyde in the cytosol. Succinyl-coA reductase (NADPH) (EC 1.2.1.76), encoded by WP_091773171.1.

SUCC transport
- ATP [cytosol] + H2O [cytosol] + Succinate [extracellular space] → ADP [cytosol] + H+ [cytosol] + Phosphate [cytosol] + Succinate [cytosol]. Succinate transport via ABC system, encoded by WP_091775805.1.

SUC transport
- ATP [cytosol] + H2O [cytosol] + Sucrose [extracellular space] → ADP [cytosol] + H+ [cytosol] + Phosphate [cytosol] + Sucrose [cytosol]. Sucrose transport in via ABC transport, no gene assigned.

Cofactor and Prosthetic Group Metabolism
- Hydrogen peroxide + Reduced thioredoxin → 2 H2O + Oxidized thioredoxin in the cytosol. Hydrogen peroxide reductase (thioredoxin) (EC 1.11.1.16), encoded by (WP_091772848.1 and WP_091774194.1) or (WP_091773552.1 and WP_091774460.1) or (WP_091773552.1 and WP_091774913.1).

Thiamine metabolism
- H2O + Thiamin → 4-Amino-5-hydroxymethyl-2-methylpyrimidine + 4-Methyl-5-(2-hydroxyethyl)-thiazole + H+ in the cytosol. Thiaminase (EC 3.5.99.2), encoded by WP_091775994.1.

Tryptophan metabolism
- 2-Oxoglutarate + L-Tryptophan ⇌ L-Glutamate + Indolepyruvate in the cytosol. Tryptophan transaminase (EC 2.6.1.27), encoded by WP_091773840.1.